# RNA processing > RNA modification > tRNA methylation > TRM7-TRM732/TRM734 tRNA cytidine/guanosine-methyltransferase complex > component TRM732

Organism: Sorghum bicolor
Source: MapMan bin assignment (PLAZA 5.0)

Genes assigned to this bin (1):
- LOC8069662 (thyroid adenoma-associated protein homolog)

Identifier: 16.5.7.2.2
Parent bin: RNA processing > RNA modification > tRNA methylation > TRM7-TRM732/TRM734 tRNA cytidine/guanosine-methyltransferase complex
